Organism: Olea europaea var. sylvestris

Inferred computationally, by protein orthology, from the curated rice pathway; names of forms and residue numbers follow that pathway's proteins.

Steps, following the curated links (steps without a link are placed after those that make their inputs):

(1) Glycine hydroxymethyltransferase II
Inputs: 5,10-methylene-THF + Gly + H2O
Outputs: L-Ser + THF
Location: cytosol
Where:
  5,10-methylene-THF = (6R)-5,10-methylenetetrahydrofolic acid
  Gly = glycine zwitterion
  L-Ser = L-serine zwitterion
  THF = (6S)-5,6,7,8-tetrahydrofolate(2-)
Follows, from another pathway: dihydrofolate reductase

(2) Formate--tetrahydrofolate ligase
Inputs: THF + ATP + HCOOH
Outputs: ADP + Pi + 10-formyl-THF
Location: cytosol
Catalyst: Homologues of formate--tetrahydrofolate ligase (LOC_OS09G27420.1), formate-tetrahydrofolate ligase activity (EC 6.3.4.3)
Where:
  HCOOH = formate
  10-formyl-THF = 10-formyltetrahydrofolate(2-)
  Homologues of formate--tetrahydrofolate ligase (LOC_OS09G27420.1) = any of OE9A053645, OE9A063117, OE9A083387
Follows, from another pathway: Glycine hydroxymethyltransferase
Next: step 3

(3) an N10-formyl-tetrahydrofolate+L-glutamate+ATP->an N10-formyl-tetrahydrofolate+ADP+phosphate
Inputs: an N10-formyl-tetrahydrofolate + L-Glu + ATP
Outputs: an N10-formyl-tetrahydrofolate + ADP + Pi
Location: cytosol
Catalyst: tetrahydrofolate synthase, tetrahydrofolylpolyglutamate synthase activity (EC 6.3.2.17)
Where:
  L-Glu = L-glutamate(1-)
  tetrahydrofolate synthase = any of OE9A093263, OE9A104449

(4) folylpolyglutamate synthetase
Inputs: ATP + a tetrahydrofolate polyglutamate + L-Glu
Outputs: ADP + Pi + a tetrahydrofolate polyglutamate
Location: cytosol
Catalyst: tetrahydrofolate synthase, tetrahydrofolylpolyglutamate synthase activity (EC 6.3.2.17)
Follows, from another pathway: Glycine hydroxymethyltransferase; dihydrofolate reductase

(5) a 5,10-methylene-tetrahydrofolate+L-glutamate+ATP->a 5,10-methylene-tetrahydrofolate+phosphate+ADP
Inputs: 5,10-methylenetetrahydrofolate(2-) + L-Glu + ATP
Outputs: 5,10-methylenetetrahydrofolate(2-) + Pi + ADP
Location: cytosol
Catalyst: tetrahydrofolate synthase, tetrahydrofolylpolyglutamate synthase activity (EC 6.3.2.17)
Where:
  5,10-methylenetetrahydrofolate(2-) = (6R)-5,10-methylenetetrahydrofolate(2-)
Follows, from another pathway: Glycine hydroxymethyltransferase

Participating genes (5): OE9A053645, OE9A063117, OE9A083387, OE9A093263, OE9A104449

Pathway: Folate polyglutamylation I
Plant Reactome R-OES-1119617; GO: tetrahydrofolylpolyglutamate biosynthetic process (GO:0046901)

Part of: Cofactor biosyntheses